L-serine biosynthesis in Centropus unirufus

Class: Amino-acid biosynthesis. Proteins placed by automatic annotation (unreviewed entries).

Sub-pathway: L-serine from 3-phospho-D-glycerate
Step 1 of 3: phosphoglycerate dehydrogenase (EC 1.1.1.95). Genes: Phgdh (CENUNI_R11482, A0A7K5A646)
  (2R)-3-phosphoglycerate + NAD(+) = 3-phosphooxypyruvate + NADH + H(+) [RHEA:12641]
Step 2 of 3: phosphoserine transaminase (EC 2.6.1.52). Genes: Psat1 (CENUNI_R14052, A0A7K4ZXR4)
  O-phospho-L-serine + 2-oxoglutarate = 3-phosphooxypyruvate + L-glutamate [RHEA:14329]
Step 3 of 3: phosphoserine phosphatase (EC 3.1.3.3). Genes: Psph (CENUNI_R11422, A0A7K5AA30)
  O-phospho-D-serine + H2O = D-serine + phosphate [RHEA:24873]
  O-phospho-L-serine + H2O = L-serine + phosphate [RHEA:21208]
